Organism: Planctopirus limnophila DSM 3776, genome GCF_000092105.1 (Planctomycetota); 6 of 12 orthologous groups of one pathway present.

- RlmK, 23S rRNA G2069 N7-methylase RlmK or C1962 C5-methylase RlmI (COG1092; EC 2.1.1.264): PLIM_RS11215 (WP_013110436.1, 393 aa), PLIM_RS20190 (WP_148227201.1, 425 aa), PLIM_RS20725 (WP_013112272.1, 552 aa)
- RlmL, 23S rRNA G2445 N2-methylase RlmL (COG0116; EC 2.1.1.173): PLIM_RS21340 (WP_013112393.1, 398 aa)
- RlmN, 23S rRNA A2503 and tRNA A37 adenine C2-methylase RlmN (COG0820; EC 2.1.1.192): PLIM_RS14310 (WP_052301590.1, 355 aa)
- RlhA, 23S rRNA C2501 and tRNA U34 5'-hydroxylation protein RlhA/YrrN/YrrO (COG0826): PLIM_RS15245 (WP_013111219.1, 877 aa)
- RluA, 23S rRNA- or tRNA-specific pseudouridine synthase RluA (COG0564; EC 5.4.99.28;EC 5.4.99.29): PLIM_RS03365 (WP_013108909.1, 269 aa), PLIM_RS13305 (WP_013110844.1, 325 aa), PLIM_RS13990 (WP_013110975.1, 246 aa), PLIM_RS15265 (WP_041403744.1, 600 aa), PLIM_RS19025 (WP_013111942.1, 345 aa), PLIM_RS23015 (WP_013111068.1, 396 aa)
- YhaM, 23S rRNA maturation 3'-5' exoribonuclease YhaM (COG3481): PLIM_RS12700 (WP_013110723.1, 328 aa)
Not found in this genome: RlmE (COG0293), RlmF (COG3129), RlmH (COG1576), RlmJ (COG2961), RlmM (COG2933), MrnC (COG1939)

Pathway or system: 23S rRNA modification.
